Organism: Glycine max. Proteins placed by automatic annotation (unreviewed entries).

Sub-pathway: UDP-alpha-D-xylose from UDP-alpha-D-glucuronate
Step 1 of 1: UDP-glucuronate decarboxylase (EC 4.1.1.35). Genes: C6THA9, C6TJA1, C6TKZ2, LOC100783463 (I1L7V2), LOC100816443 (I1LK43), LOC100818771 (I1LQS4), LOC100782830 (I1M4U9), LOC114819094 (A0A368UHG2)
  UDP-alpha-D-glucuronate + H(+) = UDP-alpha-D-xylose + CO2 [RHEA:23916]

Not placed at a step:
Other members. Genes: LOC100783463 (I1L7V1), LOC100787009 (I1L8M8), LOC100813832 (I1LYW8), LOC100809832 (A0A0R0ERF2), LOC100797554 (A0A0R0FH68), LOC100804048 (A0A0R0JEC6), LOC100782935 (A0A0R0KMW5), LOC100790835 (A0A2K7GQP3), LOC100819843 (A0A2K7HX46), GLYMA_02G018000 (A0A368UIG2)

Pathway: UDP-alpha-D-xylose biosynthesis (nucleotide-sugar biosynthesis) in Glycine max.
